Organism: Campylobacter showae RM3277. Proteins placed by automatic annotation (unreviewed entries).

Sub-pathway: L-isoleucine from 2-oxobutanoate
Step 1 of 4: acetolactate synthase (EC 2.2.1.6). Genes: ilvN (CAMSH0001_0339, C6RF34), ilvB (CAMSH0001_0340, C6RF35)
  2 pyruvate + H(+) = (2S)-2-acetolactate + CO2 [RHEA:25249]
Step 2 of 4: ketol-acid reductoisomerase (NADP(+)) (EC 1.1.1.86); ketol-acid reductoisomerase [NAD(P)(+)] (EC 1.1.1.383). Genes: ilvC (CAMSH0001_1522, C6RCT6)
  (2R)-2,3-dihydroxy-3-methylbutanoate + NADP(+) = (2S)-2-acetolactate + NADPH + H(+) [RHEA:22068]
  (2R,3R)-2,3-dihydroxy-3-methylpentanoate + NADP(+) = (S)-2-ethyl-2-hydroxy-3-oxobutanoate + NADPH + H(+) [RHEA:13493]
Step 3 of 4: dihydroxy-acid dehydratase (EC 4.2.1.9). Genes: ilvD (CAMSH0001_0108, C6RJ12)
  (2R)-2,3-dihydroxy-3-methylbutanoate = 3-methyl-2-oxobutanoate + H2O [RHEA:24809]
  (2R,3R)-2,3-dihydroxy-3-methylpentanoate = (S)-3-methyl-2-oxopentanoate + H2O [RHEA:27694]
Step 4 of 4: branched-chain-amino-acid transaminase (EC 2.6.1.42). Genes: ilvE (CAMSH0001_1032, C6RHS8)
  L-valine + 2-oxoglutarate = 3-methyl-2-oxobutanoate + L-glutamate [RHEA:24813]
  L-leucine + 2-oxoglutarate = 4-methyl-2-oxopentanoate + L-glutamate [RHEA:18321]
  L-isoleucine + 2-oxoglutarate = (S)-3-methyl-2-oxopentanoate + L-glutamate [RHEA:24801]

Pathway: L-isoleucine biosynthesis (amino-acid biosynthesis) in Campylobacter showae RM3277.
